Organism: Lupinus albus
Source: MapMan bin assignment (PLAZA 5.0)

Genes assigned to this bin (1):
- Lalb_Chr21g0306561

MapMan bin: Protein biosynthesis > organelle machinery > plastidial ribosome > plastidial ribosome-associated proteins > ribosome biogenesis factor (PAC)
Identifier: 17.7.2.3.2
Parent bin: Protein biosynthesis > organelle machinery > plastidial ribosome > plastidial ribosome-associated proteins
